Pathway: Carbon fixation in photosynthetic organisms - Formosa sp. Hel1_33_131
KEGG pathway for00710
Organism: Formosa sp. Hel1_33_131 (Prokaryotes > Bacteria > Bacteroidota > Formosa)
Projected from a reference pathway through KEGG orthologs, so not all of it need apply to this organism.
Class: Metabolism > Energy metabolism

CAM (Crassulacean acid metabolism), dark (module M00168, complete in this genome):
(1) Phosphoenolpyruvate + CO2 => Oxaloacetate. Orthophosphate + Oxaloacetate <=> H2O + Phosphoenolpyruvate + CO2 (R00345, EC 4.1.1.31). Catalysed by phosphoenolpyruvate carboxylase: FORMB_11960.
(2) Oxaloacetate => (S)-Malate. (S)-Malate + NAD+ <=> Oxaloacetate + NADH + H+ (R00342, EC 1.1.1.37). Catalysed by malate dehydrogenase: FORMB_18340.

Reductive pentose phosphate cycle (Calvin cycle) (module M00165, partly present):
(1) CO2 + D-Ribulose 1,5-bisphosphate => 3-Phospho-D-glycerate. Reaction R00024. No gene is listed for this step.
(2) 3-Phospho-D-glycerate => 3-Phospho-D-glyceroyl phosphate. ATP + 3-Phospho-D-glycerate <=> ADP + 3-Phospho-D-glyceroyl phosphate (R01512, EC 2.7.2.3). Catalysed by phosphoglycerate kinase: FORMB_12750.
(3) 3-Phospho-D-glyceroyl phosphate => D-Glyceraldehyde 3-phosphate. D-Glyceraldehyde 3-phosphate + Orthophosphate + NAD+ <=> 3-Phospho-D-glyceroyl phosphate + NADH + H+ (R01061, EC 1.2.1.12). Catalysed by glyceraldehyde 3-phosphate dehydrogenase (phosphorylating): FORMB_04140, FORMB_05830, FORMB_22380.
(4) D-Glyceraldehyde 3-phosphate <=> Glycerone phosphate (R01015, EC 5.3.1.1). Catalysed by triosephosphate isomerase (TIM): FORMB_18610.
(5) D-Glyceraldehyde 3-phosphate + Glycerone phosphate => D-Fructose 1,6-bisphosphate. D-Fructose 1,6-bisphosphate <=> Glycerone phosphate + D-Glyceraldehyde 3-phosphate (R01068, EC 4.1.2.13). Catalysed by fructose-bisphosphate aldolase, class II: FORMB_06360.
(6) D-Fructose 1,6-bisphosphate => D-Fructose 6-phosphate. D-Fructose 1,6-bisphosphate + H2O <=> D-Fructose 6-phosphate + Orthophosphate (R00762, EC 3.1.3.11). Catalysed by fructose-1,6-bisphosphatase I: FORMB_07940.
(7) D-Fructose 6-phosphate + D-Glyceraldehyde 3-phosphate <=> D-Erythrose 4-phosphate + D-Xylulose 5-phosphate (R01067, EC 2.2.1.1). Catalysed by transketolase: FORMB_04610, FORMB_04620.
(8) D-Erythrose 4-phosphate + Glycerone phosphate => Sedoheptulose 1,7-bisphosphate. Sedoheptulose 1,7-bisphosphate <=> Glycerone phosphate + D-Erythrose 4-phosphate (R01829, EC 4.1.2.13). Catalysed by fructose-bisphosphate aldolase, class II: FORMB_06360.
(9) From the product of step 7: D-Erythrose 4-phosphate + D-Fructose 6-phosphate => Sedoheptulose 7-phosphate + D-Glyceraldehyde 3-phosphate. Sedoheptulose 7-phosphate + D-Glyceraldehyde 3-phosphate <=> D-Erythrose 4-phosphate + D-Fructose 6-phosphate (R08575, EC 2.2.1.2). Catalysed by transaldolase: FORMB_00120.
(10) From the product of step 8: Sedoheptulose 1,7-bisphosphate => Sedoheptulose 7-phosphate. Reaction R01845. No gene is listed for this step.
(11) Sedoheptulose 7-phosphate + D-Glyceraldehyde 3-phosphate <=> D-Ribose 5-phosphate + D-Xylulose 5-phosphate (R01641, EC 2.2.1.1). Catalysed by transketolase: FORMB_04610, FORMB_04620.
(12) D-Ribose 5-phosphate => D-Ribulose 5-phosphate. Reaction R01056. No gene is listed for this step.
(13) From the product of step 11: D-Xylulose 5-phosphate => D-Ribulose 5-phosphate. D-Ribulose 5-phosphate <=> D-Xylulose 5-phosphate (R01529, EC 5.1.3.1). Catalysed by ribulose-phosphate 3-epimerase: FORMB_06420.
(14) D-Ribulose 5-phosphate => D-Ribulose 1,5-bisphosphate. Reaction R01523. No gene is listed for this step.

Further reactions:
- Oxaloacetate => Phosphoenolpyruvate. ATP + Oxaloacetate <=> ADP + Phosphoenolpyruvate + CO2 (R00341, EC 4.1.1.49). Catalysed by phosphoenolpyruvate carboxykinase (ATP): FORMB_09070.
- (S)-Malate <=> Pyruvate + CO2. (S)-Malate + NADP+ <=> Pyruvate + CO2 + NADPH + H+ (R00216, EC 1.1.1.40). Catalysed by malate dehydrogenase (oxaloacetate-decarboxylating)(NADP+): FORMB_15110.

Other genes on the map:
- FORMB_12490: ribose 5-phosphate isomerase

Modules complete in this genome:
- CAM (Crassulacean acid metabolism), dark (M00168)
